Starch and sucrose metabolism - Streptomyces decoyicus
KEGG pathway sdw00500
Organism: Streptomyces decoyicus (Prokaryotes > Bacteria > Actinomycetota > Streptomyces)
Genes are placed on KEGG's reference pathway by orthology. The organism may not use every step.
Class: Metabolism > Carbohydrate metabolism

## Trehalose biosynthesis, D-glucose-1P => trehalose (module M00565, partly present)
1) D-Glucose 1-phosphate => ADP-glucose. Reaction R00948. No gene is listed for this step.
2) ADP-glucose => Amylose. Reaction R02421. No gene is listed for this step.
3) Amylose <=> Starch (R02110, EC 2.4.1.18). Catalysed by 1,4-alpha-glucan branching enzyme: glgB (K7C20_25675).
4) Starch => Maltodextrin. Starch + n H2O <=> (n+1) Maltodextrin (R11261, EC 3.2.1.68). Catalysed by isoamylase: glgX (K7C20_25725), glgX (K7C20_28695).
5) Maltodextrin <=> 1-alpha-D-[(1->4)-alpha-D-Glucosyl](n-1)-alpha-D-glucopyranoside (R01824, EC 5.4.99.15). Catalysed by (1->4)-alpha-D-glucan 1-alpha-D-glucosylmutase: treY (K7C20_28685).
6) 1-alpha-D-[(1->4)-alpha-D-Glucosyl](n-1)-alpha-D-glucopyranoside => alpha,alpha-Trehalose. 1-alpha-D-[(1->4)-alpha-D-Glucosyl](n-1)-alpha-D-glucopyranoside + H2O <=> alpha,alpha-Trehalose + Maltodextrin (R11256, EC 3.2.1.141). Catalysed by maltooligosyltrehalose trehalohydrolase: treZ (K7C20_28660).

## Further reactions
- D-Glucose 1-phosphate => UDP-glucose. UTP + D-Glucose 1-phosphate <=> Diphosphate + UDP-glucose (R00289, EC 2.7.7.9). Catalysed by UTP--glucose-1-phosphate uridylyltransferase: galU (K7C20_15600).
- Starch => D-Glucose 1-phosphate. Starch + Orthophosphate <=> Amylose + D-Glucose 1-phosphate (R02111, EC 2.4.1.1). Catalysed by 4-alpha-glucanotransferase: malQ (K7C20_12855); pullulanase: pulA (K7C20_10545).
- D-Glucose => D-Glucose 6-phosphate. ATP + D-Glucose <=> ADP + D-Glucose 6-phosphate (R00299, EC 2.7.1.2). Catalysed by glucokinase: K7C20_21960, K7C20_29515, K7C20_05595, K7C20_10105.
- D-Glucose 6-phosphate <=> D-Fructose 6-phosphate (R00771, EC 5.3.1.9). Catalysed by glucose-6-phosphate isomerase: pgi (K7C20_09105).
- UDP-glucose + D-Glucose 6-phosphate => alpha,alpha'-Trehalose 6-phosphate. UDP-glucose + alpha-D-Glucose 6-phosphate <=> UDP + alpha,alpha'-Trehalose 6-phosphate (R02737, EC 2.4.1.15). Catalysed by trehalose 6-phosphate synthase: K7C20_21985.
- alpha,alpha'-Trehalose 6-phosphate => alpha,alpha-Trehalose. alpha,alpha'-Trehalose 6-phosphate + H2O <=> alpha,alpha-Trehalose + Orthophosphate (R02778, EC 3.1.3.12). Catalysed by trehalose 6-phosphate phosphatase: otsB (K7C20_21975).
- alpha,alpha-Trehalose => alpha,alpha'-Trehalose 6-phosphate. alpha,alpha-Trehalose + Protein N(pi)-phospho-L-histidine <=> alpha,alpha'-Trehalose 6-phosphate + Protein histidine (R02780, EC 2.7.1.201). Catalysed by sugar PTS system EIIA component: K7C20_04325.
- alpha-Maltose 1-phosphate => Amylose. alpha-Maltose 1-phosphate + Amylose(n) <=> Orthophosphate + Amylose(n+2) (R09994, EC 2.4.99.16). Catalysed by starch synthase (maltosyl-transferring): K7C20_25690.
- Cellobiose => D-Glucose. Cellobiose + H2O <=> 2 D-Glucose (R00306, EC 3.2.1.21). Catalysed by beta-glucosidase: K7C20_11705; beta-glucosidase: K7C20_33610, K7C20_12280, K7C20_15060.
- 6-Phospho-beta-D-glucosyl-(1,4)-D-glucose => D-Glucose 6-phosphate + D-Glucose. 6-Phospho-beta-D-glucosyl-(1,4)-D-glucose + H2O <=> D-Glucose + D-Glucose 6-phosphate (R00839, EC 3.2.1.86). Catalysed by 6-phospho-beta-glucosidase: K7C20_12330, K7C20_12900.
- Cellulose => Cellodextrin. Cellulose + H2O <=> Cellulose + Cellodextrin (R11307, EC 3.2.1.4). Catalysed by endoglucanase: K7C20_35325, K7C20_13580.
- Cellodextrin => Cellobiose + D-Glucose. Cellodextrin + (n-2) H2O <=> (n-2) D-Glucose + Cellobiose (R02887, EC 3.2.1.21). Catalysed by beta-glucosidase: K7C20_11705; beta-glucosidase: K7C20_33610, K7C20_12280, K7C20_15060.
- Cellodextrin <=> Cellobiose (R11308, EC 3.2.1.4). Catalysed by endoglucanase: K7C20_35325, K7C20_13580.
- Starch <=> Dextrin + Maltose (R02112, EC 3.2.1.1). Catalysed by alpha-amylase: K7C20_32045, K7C20_10550; maltose alpha-D-glucosyltransferase / alpha-amylase: treS (K7C20_25685).
- Maltose => D-Glucose. Maltose + H2O <=> 2 D-Glucose (R00028, EC 3.2.1.20). Catalysed by alpha-glucosidase: K7C20_28785, K7C20_01230, K7C20_04345, K7C20_10580, K7C20_10600.
- Maltose <=> alpha,alpha-Trehalose (R01557, EC 5.4.99.16). Catalysed by maltose alpha-D-glucosyltransferase / alpha-amylase: treS.
- Maltose => Maltose 6'-phosphate. Protein N(pi)-phospho-L-histidine + Maltose <=> Protein histidine + Maltose 6'-phosphate (R04111, EC 2.7.1.208). Catalysed by sugar PTS system EIIA component: K7C20_04325.
- Maltose => D-Glucose + Amylose. Amylose + n D-Glucose <=> n Maltose (R05196, EC 2.4.1.25). Catalysed by 4-alpha-glucanotransferase: malQ.
- Maltose => alpha-Maltose 1-phosphate. ATP + Maltose <=> ADP + alpha-Maltose 1-phosphate (R09945, EC 2.7.1.175). Catalysed by maltokinase: K7C20_25680.
- Maltodextrin => Maltose. Maltodextrin + H2O <=> Maltose (R11262, EC 3.2.1.1). Catalysed by alpha-amylase: K7C20_32045, K7C20_10550; maltose alpha-D-glucosyltransferase / alpha-amylase: treS.
- Sucrose => D-Glucose + D-Fructose. Sucrose + H2O <=> D-Fructose + D-Glucose (R00801, EC 3.2.1.20). Catalysed by alpha-glucosidase: K7C20_28785, K7C20_01230, K7C20_04345, K7C20_10580, K7C20_10600.
- D-Fructose => D-Fructose 6-phosphate. ATP + D-Fructose <=> ADP + D-Fructose 6-phosphate (R00760, EC 2.7.1.4). Catalysed by fructokinase: K7C20_09195.
- Sucrose => Sucrose 6-phosphate. Sucrose + Protein N(pi)-phospho-L-histidine <=> Sucrose 6-phosphate + Protein histidine (R00811, EC 2.7.1.211). Catalysed by sucrose PTS system EIIBCA or EIIBC component: K7C20_22045.
- beta-D-Glucoside => D-Glucose. beta-D-Glucoside + H2O <=> D-Glucose + ROH (R03527, EC 3.2.1.21). Catalysed by beta-glucosidase: K7C20_11705; beta-glucosidase: K7C20_33610, K7C20_12280, K7C20_15060.
